One subsystem of EMBL GEMs Flavobacterium urocaniciphilum DSM 27078, a genome-scale metabolic model of Flavobacterium urocaniciphilum DSM 27078: 4 reactions and 3 genes.
The model file names no subsystems; reactions are grouped by the subsystem or pathway that their identifiers have in BiGG, VMH, KEGG or MetaCyc, so a group may be only a fragment of its pathway.

1. GLYCL 2, EC 2.1.2.10
   CO2 + 5,10-Methylenetetrahydrofolate + NADH + Ammonium => Glycine + NAD+ + 5,6,7,8-Tetrahydrofolate  (cytosol)
   Genes: WP_091463895.1

2. Carboxylic acid dissociation
   CO2 + H2O <=> Carbonic acid  (cytosol)
   Genes: WP_091464567.1 or WP_091464569.1

3. Nitrite Reductase (Ubiquinole-8, periplasm)
   3 Ubiquinol-8 [cytosol] + 2 H+ [periplasm] + Nitrite [periplasm] => 3 Ubiquinone-8 [cytosol] + 2 H2O [periplasm] + Ammonium [periplasm]

4. Nitrite Reductase (Menaquinole-8, periplasm)
   3 Menaquinol 8 [cytosol] + 2 H+ [periplasm] + Nitrite [periplasm] => 3 Menaquinone 8 [cytosol] + 2 H2O [periplasm] + Ammonium [periplasm]

Subsystem: Nitrogen metabolism